Organism: Ostreococcus lucimarinus
Source: MapMan bin assignment (Mercator4 X4, Ensembl Plants 39)

Genes assigned to this bin (3):
- OSTLU_31702 (hypothetical protein)
- OSTLU_29862 (predicted protein)
- Rwp1 (RWP-RK domain-containing protein)

MapMan bin: RNA biosynthesis > transcriptional activation > NIN-like superfamily > RKD transcription factor
Identifier: 15.7.6.1
Parent bin: RNA biosynthesis > transcriptional activation > NIN-like superfamily
